Fumigatus_GEM (panAsp-GEM): Taurine and hypotaurine metabolism
Organism: Aspergillus fumigatus
9 reactions and 7 genes.
The model file names no subsystems; reactions are grouped by the subsystem or pathway that their identifiers have in BiGG, VMH, KEGG or MetaCyc, so a group may be only a fragment of its pathway.

1. Cysteamine:oxygen oxidoreductase (R2593), EC 1.13.11.19
   cysteamine + oxygen <-> hypotaurine  (cytoplasm)

2. hypotaurine:NAD+ oxidoreductase (R2591), EC 1.8.1.3
   hypotaurine + NAD(+) + H2O <-> taurine + NADH  (cytoplasm)

3. (5-L-glutamyl)-peptide:taurine 5-glutamyltransferase (R2592), EC 2.3.2.2
   (5-L-Glutamyl)-peptide + taurine <-> peptide + 5-Glutamyl-taurine  (cytoplasm)
   Genes: AFUA_7G04760 or AFUA_4G13580

4. L-Cysteine:oxygen oxidoreductase (R464), EC 1.13.11.20
   L-cysteine + oxygen -> 3-sulfino-L-alanine  (nucleus)
   Genes: AFUA_5G14410 or AFUA_1G05570

5. L-Cysteine:oxygen oxidoreductase (R465), EC 1.13.11.20
   oxygen + L-cysteine -> 3-sulfino-L-alanine  (extracellular)
   Genes: AFUA_5G14410 or AFUA_1G05570

6. 3-sulfino-L-alanine carboxy-lyase (R2602), EC 4.1.1.15, 4.1.1.29
   3-sulfino-L-alanine -> hypotaurine + CO2  (cytoplasm)
   Genes: AFUA_6G13490 or AFUA_3G11120 or AFUA_8G06020

7. 3-sulfino-L-alanine carboxy-lyase (R2603), EC 4.1.1.15, 4.1.1.29
   3-sulfino-L-alanine -> hypotaurine + CO2  (mitochondrion)
   Genes: AFUA_6G13490 or AFUA_3G11120 or AFUA_8G06020

8. 3-Sulfo-L-alanine carboxy-lyase (taurine-forming) (R2604), EC 4.1.1.15, 4.1.1.29
   L-cysteate -> CO2 + taurine  (cytoplasm)
   Genes: AFUA_6G13490 or AFUA_3G11120 or AFUA_8G06020

9. 3-Sulfo-L-alanine carboxy-lyase (taurine-forming) (R2605), EC 4.1.1.15, 4.1.1.29
   L-cysteate -> taurine + CO2  (mitochondrion)
   Genes: AFUA_6G13490 or AFUA_3G11120 or AFUA_8G06020